Organism: Pseudomonas bijieensis. Proteins placed by automatic annotation (unreviewed entries).

Sub-pathway: glutaryl-CoA from L-lysine
Step 6 of 6: dihydrolipoyllysine-residue succinyltransferase (EC 2.3.1.61). Genes: odhB (GN234_26385, A0A6N1CZL1)
  N(6)-[(R)-dihydrolipoyl]-L-lysyl-[protein] + succinyl-CoA = N(6)-[(R)-S(8)-succinyldihydrolipoyl]-L-lysyl-[protein] + CoA [RHEA:15213]

Pathway: L-lysine degradation via saccharopine pathway (amino-acid degradation) in Pseudomonas bijieensis.
